# Two-component system - Fictibacillus phosphorivorans
KEGG pathway fpn02020
Organism: Fictibacillus phosphorivorans (Prokaryotes > Bacteria > Bacilli > Fictibacillus)
Derived from the reference map by orthology, which does not show that the pathway is active here.
Class: Environmental Information Processing > Signal transduction

Two-component signal transduction systems enable bacteria to sense, respond, and adapt to changes in their environment or in their intracellular state. Each two-component system consists of a sensor protein-histidine kinase (HK) and a response regulator (RR). In the prototypical two-component pathway, the sensor HK phosphorylates its own conserved His residue in response to a signal(s) in the environment. Subsequently, the phosphoryl group of HK is transferred onto a specific Asp residue on the RR. The activated RR can then effect changes in cellular physiology, often by regulating gene expression. Two-component pathways thus often enable cells to sense and respond to stimuli by inducing changes in transcription.

Interactions and regulation (reference wiring, genes placed by orthology)
Key: -> activation, -| inhibition, => induced expression, =| repressed expression, --- binding, -+- dissociation, ..> indirect effect, -/- lost interaction, ... state change.
Orthophosphate is linked to ABE65_015465 [phoR] (relation type not given)
ABE65_015465 [phoR] -> ABE65_015470 [phoB1] (phosphorylation)
ABE65_015470 [phoB1] => ABE65_020605 [ALP]; ABE65_004930 [phoD]
Nitrate/Nitrite is linked to ABE65_004765 [narQ] (relation type not given)
ABE65_003535 [cssS] -> ABE65_003530 [cssR] (phosphorylation)
ABE65_003530 [cssR] => ABE65_019060 [degP]
ABE65_018125 [degS] -> ABE65_017440 [degU]/ABE65_018120 [degU] (phosphorylation)
Potassium cation -> ABE65_006200 [kdpD]
Bacitracin/Ramoplanin A2/Vancomycin is linked to ABE65_020805 [liaS] (relation type not given)
ABE65_020805 [liaS] -> ABE65_020800 [liaR] (phosphorylation)
ABE65_020800 [liaR] => ABE65_020820 [liaI]; ABE65_020815 [liaH]; ABE65_020805 [liaS]; ABE65_020800 [liaR]
Oxygen is linked to ABE65_013310 [resE] (relation type not given)
ABE65_013310 [resE] -> ABE65_013315 [resD] (phosphorylation)
ABE65_013315 [resD] => ABE65_007945 [COX15]
ABE65_021155 [vicK] -> ABE65_021160 [vicR] (phosphorylation)
ABE65_021160 [vicR] => ABE65_018845 [sacB]
Bacitracin is linked to ABE65_020975 [bceS] (relation type not given)
ABE65_020975 [bceS] -> ABE65_020970 [bceR] (phosphorylation)
ABE65_020970 [bceR] => ABE65_020980 [bceA]; ABE65_020985 [bceB]
ABE65_017200 [rpoN] => ABE65_017980 [pilA]/ABE65_017985 [pilA]
the complex of ABE65_008735 [cheA]/ABE65_018705 [cheA] + ABE65_004095 [mcp] group (ABE65_004095 [mcp], ABE65_004280 [mcp], ABE65_005175 [mcp], ABE65_006000 [mcp], ABE65_006980 [mcp], ABE65_011230 [mcp], ABE65_011300 [mcp], ABE65_011915 [mcp], ABE65_012090 [mcp], ABE65_015820 [mcp], ABE65_017425 [mcp], ABE65_019580 [mcp]) + ABE65_004275 [cheW]/ABE65_008740 [cheW]/ABE65_017420 [cheW] -> ABE65_008685 [cheY]; ABE65_008730 [cheB] (phosphorylation)
ABE65_008730 [cheB] -| ABE65_004095 [mcp] group (demethylation)
ABE65_013090 [cheR]/ABE65_018700 [cheR] -> ABE65_004095 [mcp] group (methylation)
ABE65_011000 [arlS] -> ABE65_011005 [arlR] (phosphorylation)
ABE65_002070 [kinB]/ABE65_003685 [kinB]/ABE65_010905 [kinB] -> ABE65_020245 [spo0F] (phosphorylation)
ABE65_020245 [spo0F] -> ABE65_014950 [spo0B] (phosphorylation)
ABE65_014950 [spo0B] -> ABE65_013745 [spo0A] (phosphorylation)
ABE65_004255 [kinA] -> ABE65_020245 [spo0F] (phosphorylation)
Succinate/Fumarate is linked to ABE65_005350 [dctS] (relation type not given)
ABE65_005350 [dctS] -> ABE65_005355 [dctR] (phosphorylation)
ABE65_005355 [dctR] => ABE65_005360 [dctA]
ABE65_005345 [dctP] -> ABE65_005350 [dctS]
ABE65_018860 [yesM] -> ABE65_001640 [yesN]/ABE65_018855 [yesN] (phosphorylation)
ABE65_006510 [flgM]/ABE65_018090 [flgM] -| ABE65_008755 [fliA]

Genes
ABE65_015465: PAS domain-containing sensor histidine kinase [K07636; EC 2.7.13.3]
ABE65_015470: DNA-binding response regulator [K07658]
ABE65_020605: alkaline phosphatase [K01077; EC 3.1.3.1]
ABE65_004930: alkaline phosphatase [K01113; EC 3.1.3.1]
ABE65_014135: phosphate-binding protein [K02040]
ABE65_003535: two-component sensor histidine kinase [K07650; EC 2.7.13.3]
ABE65_003530: DNA-binding response regulator [K07770]
ABE65_019060: hypothetical protein [K04771; EC 3.4.21.107]
ABE65_018055: flagellin [K02406]
ABE65_008755: RNA polymerase subunit sigma [K02405]
ABE65_003950: flagellar motor protein MotA [K02556]
ABE65_006200: histidine kinase [K07646; EC 2.7.13.3]
ABE65_006185: potassium-transporting ATPase subunit KdpA [K01546]
ABE65_006190: potassium-transporting ATPase subunit B [K01547; EC 7.2.2.6]
ABE65_006195: potassium-transporting ATPase subunit C [K01548]
ABE65_009910: transporter [K07793]
ABE65_009905: transporter [K07794]
ABE65_009900: transporter [K07795]
ABE65_013310: PAS domain-containing sensor histidine kinase [K07651; EC 2.7.13.3]
ABE65_013315: DNA-binding response regulator [K07775]
ABE65_007945: hypothetical protein [K02259; EC 1.17.99.9]
ABE65_021155: PAS domain-containing sensor histidine kinase [K07652; EC 2.7.13.3]
ABE65_021160: DNA-binding response regulator [K07668]
ABE65_018845: levansucrase [K00692; EC 2.4.1.10]
ABE65_021315: chromosomal replication initiation protein DnaA [K02313]
ABE65_020975: histidine kinase [K11629; EC 2.7.13.3]
ABE65_020970: DNA-binding response regulator [K11630]
ABE65_020980: bacitracin ABC transporter ATP-binding protein [K11631]
ABE65_020985: bacitracin ABC transporter permease [K11632]
ABE65_009180: hypothetical protein [K07260; EC 3.4.17.14]
ABE65_004435: vancomycin resistance protein [K18346]
ABE65_011000: two-component sensor histidine kinase [K18940; EC 2.7.13.3]
ABE65_011005: DNA-binding response regulator [K18941]
ABE65_011280: hypothetical protein [K20486; EC 3.4.21.-]
ABE65_004255: hypothetical protein [K02491; EC 2.7.13.3]
ABE65_002070: two-component sensor histidine kinase [K07697; EC 2.7.13.3]
ABE65_003685: hypothetical protein [K07697; EC 2.7.13.3]
ABE65_010905: hypothetical protein [K07697; EC 2.7.13.3]
ABE65_009580: kinase [K06347]
ABE65_020245: two-component system response regulator [K02490]
ABE65_014950: hypothetical protein [K06375; EC 2.7.-.-]
ABE65_013745: sporulation transcription factor Spo0A [K07699]
ABE65_005350: histidine kinase [K11691; EC 2.7.13.3]
ABE65_005355: two-component system response regulator [K11692]
ABE65_015535: malate dehydrogenase [K00027; EC 1.1.1.38]
ABE65_005380: MFS transporter [K08177]
ABE65_009785: MFS transporter [K08177]
ABE65_004765: two-component sensor histidine kinase [K07674; EC 2.7.13.3]
ABE65_018060: carbon storage regulator [K03563]
ABE65_018125: histidine kinase [K07777; EC 2.7.13.3]
ABE65_017440: hypothetical protein [K07692]
ABE65_018120: DNA-binding response regulator [K07692]
ABE65_004390: fatty acid desaturase [K10255; EC 1.14.19.23, 1.14.19.45]
ABE65_020805: two-component sensor histidine kinase [K11617; EC 2.7.13.3]
ABE65_020800: DNA-binding response regulator [K11618]
ABE65_020820: flagellar basal body rod protein [K11619]
ABE65_020815: modulator protein [K11620]
ABE65_020810: cell wall-active antibiotics response protein [K11622]
ABE65_009120: type I glutamate--ammonia ligase [K01915; EC 6.3.1.2]
ABE65_009395: acyl CoA:acetate/3-ketoacid CoA transferase subunit alpha [K01034; EC 2.8.3.8, 2.8.3.9]
ABE65_009400: acyl CoA:acetate/3-ketoacid CoA transferase subunit beta [K01035; EC 2.8.3.8, 2.8.3.9]
ABE65_007740: short-chain fatty acid transporter [K02106]
ABE65_013525: acetyl-CoA acetyltransferase [K00626; EC 2.3.1.9]
ABE65_020295: acetyl-CoA acetyltransferase [K00626; EC 2.3.1.9]
ABE65_005360: glutamate/aspartate:proton symporter GltP [K11103]
ABE65_017200: hypothetical protein [K03092]
ABE65_017980: hypothetical protein [K02650]
ABE65_017985: hypothetical protein [K02650]
ABE65_013090: chemotaxis protein CheR [K00575; EC 2.1.1.80]
ABE65_018700: chemotaxis protein CheR [K00575; EC 2.1.1.80]
ABE65_004095: hypothetical protein [K03406]
ABE65_004280: hypothetical protein [K03406]
ABE65_005175: hypothetical protein [K03406]
ABE65_006000: hypothetical protein [K03406]
ABE65_006980: hypothetical protein [K03406]
ABE65_011230: hypothetical protein [K03406]
ABE65_011300: hypothetical protein [K03406]
ABE65_011915: hypothetical protein [K03406]
ABE65_012090: hypothetical protein [K03406]
ABE65_015820: hypothetical protein [K03406]
ABE65_017425: hypothetical protein [K03406]
ABE65_019580: hypothetical protein [K03406]
ABE65_004275: hypothetical protein [K03408]
ABE65_008740: chemotaxis protein CheW [K03408]
ABE65_017420: hypothetical protein [K03408]
ABE65_008735: chemotaxis protein CheA [K03407; EC 2.7.13.3]
ABE65_018705: hybrid sensor histidine kinase/response regulator [K03407; EC 2.7.13.3]
ABE65_008685: two-component system response regulator [K03413]
ABE65_008730: chemotaxis response regulator protein-glutamate methylesterase [K03412; EC 3.1.1.61, 3.5.1.44]
ABE65_005345: C4-dicarboxylate ABC transporter [K11688]
ABE65_020650: Crp/Fnr family transcriptional regulator [K10914]
ABE65_018860: histidine kinase [K07718; EC 2.7.13.3]
ABE65_001640: DNA-binding response regulator [K07720]
ABE65_018855: DNA-binding response regulator [K07720]
ABE65_015360: cytochrome D ubiquinol oxidase subunit I [K00425; EC 7.1.1.7]
ABE65_015365: hypothetical protein [K00426; EC 7.1.1.7]
ABE65_002415: protein tyrosine phosphatase [K25307; EC 3.1.3.48]
ABE65_007635: UDP-N-acetyl glucosamine 2-epimerase [K01791; EC 5.1.3.14]
ABE65_006510: hypothetical protein [K02398]
ABE65_018090: hypothetical protein [K02398]
